# Methane metabolism - Selenomonas oralis ATCC 33150
KEGG pathway sora00680
Organism: Selenomonas oralis ATCC 33150 (Prokaryotes > Bacteria > other Bacillota > Selenomonadales)
Derived from the reference map by orthology, which does not show that the pathway is active here.
Only part of this genome's gene assignments is listed here.
Class: Metabolism > Energy metabolism

Methane is metabolized principally by methanotrophs and methanogens in the global carbon cycle. Methanotrophs consume methane as the only source of carbon, while methanogens produce methane as a metabolic byproduct. Methylotrophs, which are microorganisms that can obtain energy for growth by oxidizing one-carbon compounds, such as methanol and methane, are situated between methanotrophs and methanogens. Methanogens can obtain energy for growth by converting a limited number of substrates to methane under anaerobic conditions. Three types of methanogenic pathways are known: CO2 to methane, methanol to methane, and acetate to methane. Methanogens use 2-mercaptoethanesulfonate (CoM; coenzyme M) as the terminal methyl carrier in methanogenesis and have four enzymes for CoM biosynthesis. Coenzyme B-Coenzyme M heterodisulfide reductase (Hdr), requiring for the final reaction steps of methanogenic pathway, is divided into two types: cytoplasmic HdrABC in most methanogens and membrane-bound HdrED in Methanosarcina species. In methanotrophs and methyltrophs methane is oxidized to form formaldehyde, which is at the diverging point for further oxidation to CO2 for energy source and assimilation for biosynthesis. There are three pathways that convert formaldehyde to C2 or C3 compounds: serine pathway, ribulose monophosphate pathway, and xylulose monophosphate pathway. The first two pathways are found in prokaryotes and the third is found in yeast. As a special case of methylotrophs, various amines can be used as carbon sources in trimethylamine metabolism.

Reactions:
* D-Fructose 6-phosphate => D-Fructose 1,6-bisphosphate. ATP + D-Fructose 6-phosphate <=> ADP + D-Fructose 1,6-bisphosphate (R00756, EC 2.7.1.11). Catalysed by ATP-dependent phosphofructokinase / diphosphate-dependent phosphofructokinase: pfp (ACRTGH_10130).
